A KEGG organism pathway
Organism: Chlamydia muridarum Nigg (Prokaryotes > Bacteria > Chlamydiota > Chlamydia)
The steps and any description are KEGG's general ones. This genome's genes are matched to them by orthology.

Reaction sequence 1:
1. UMP <=> UDP. ATP + UMP <=> ADP + UDP (R00158, EC 2.7.4.22). Catalysed by uridylate kinase: pyrH (TC_0049).
2. UDP <=> UTP. ATP + UDP <=> ADP + UTP (R00156, EC 2.7.4.6). Catalysed by nucleoside-diphosphate kinase: ndk (TC_0787).
3. UTP => CTP. ATP + UTP + Ammonia <=> ADP + Orthophosphate + CTP (R00571, EC 6.3.4.2). Catalysed by CTP synthase: pyrG (TC_0455). Alternatively: ATP + UTP + L-Glutamine + H2O <=> ADP + Orthophosphate + CTP + L-Glutamate (R00573, EC 6.3.4.2). Catalysed by CTP synthase: pyrG.
4. CTP <=> CDP. ATP + CDP <=> ADP + CTP (R00570, EC 2.7.4.6). Catalysed by nucleoside-diphosphate kinase: ndk.

Reaction sequence 2:
1. ADP => dADP. dADP + Thioredoxin disulfide + H2O <=> Thioredoxin + ADP (R02017, EC 1.17.4.1). Catalysed by ribonucleoside-diphosphate reductase alpha chain: nrdA (TC_0214); ribonucleoside-diphosphate reductase beta chain: nrdB (TC_0215).
2. dADP => dATP. ATP + dADP <=> ADP + dATP (R01137, EC 2.7.4.6). Catalysed by nucleoside-diphosphate kinase: ndk.
3. New starting compound: GDP => dGDP. dGDP + Thioredoxin disulfide + H2O <=> GDP + Thioredoxin (R02019, EC 1.17.4.1). Catalysed by ribonucleoside-diphosphate reductase alpha chain: nrdA; ribonucleoside-diphosphate reductase beta chain: nrdB.
4. dGDP => dGTP. ATP + dGDP <=> ADP + dGTP (R01857, EC 2.7.4.6). Catalysed by nucleoside-diphosphate kinase: ndk.
5. New starting compound: CDP => dCDP. dCDP + Thioredoxin disulfide + H2O <=> Thioredoxin + CDP (R02024, EC 1.17.4.1). Catalysed by ribonucleoside-diphosphate reductase alpha chain: nrdA; ribonucleoside-diphosphate reductase beta chain: nrdB.
6. dCDP <=> dCTP. ATP + dCDP <=> ADP + dCTP (R02326, EC 2.7.4.6). Catalysed by nucleoside-diphosphate kinase: ndk.
7. New starting compound: UDP => dUDP. dUDP + Thioredoxin disulfide + H2O <=> Thioredoxin + UDP (R02018, EC 1.17.4.1). Catalysed by ribonucleoside-diphosphate reductase alpha chain: nrdA; ribonucleoside-diphosphate reductase beta chain: nrdB.
8. dUDP <=> dUTP. ATP + dUDP <=> ADP + dUTP (R02331, EC 2.7.4.6). Catalysed by nucleoside-diphosphate kinase: ndk.

Reaction sequence 3 (genes listed for only part of it):
1. UDP => dUDP. Reaction R02018 (nrdA, nrdB), as in step 7 of reaction sequence 2.
2. dUDP <=> dUTP. Reaction R02331 (ndk), as in step 8 of reaction sequence 2.
3. dUTP => dUMP. dUTP + H2O <=> dUMP + Diphosphate (R02100, EC 3.6.1.23). Catalysed by dUTP diphosphatase: dut (TC_0565).
4. dUMP => dTMP. Reaction R02101 or R06613. No gene is listed for this step.
5. dTMP => dTDP. ATP + dTMP <=> ADP + dTDP (R02094, EC 2.7.4.9). Catalysed by dTMP kinase: tmk (TC_0460).
6. dTDP <=> dTTP. ATP + dTDP <=> ADP + dTTP (R02093, EC 2.7.4.6). Catalysed by nucleoside-diphosphate kinase: ndk.

Further reactions:
- Uracil => UMP. UMP + Diphosphate <=> Uracil + 5-Phospho-alpha-D-ribose 1-diphosphate (R00966, EC 2.4.2.9). Catalysed by uracil phosphoribosyltransferase: upp (TC_0833).
- UMP => Uridine. UMP + H2O <=> Uridine + Orthophosphate (R00963, EC 3.1.3.5). Catalysed by 5'/3'-nucleotidase: surE (TC_0491).
- dUMP => dUDP. ATP + dUMP <=> ADP + dUDP (R02098, EC 2.7.4.9). Catalysed by dTMP kinase: tmk.
- dUMP => Deoxyuridine. dUMP + H2O <=> Deoxyuridine + Orthophosphate (R02102, EC 3.1.3.5). Catalysed by 5'/3'-nucleotidase: surE.
- dTMP => Thymidine. dTMP + H2O <=> Thymidine + Orthophosphate (R01569, EC 3.1.3.5). Catalysed by 5'/3'-nucleotidase: surE.
- dTTP => dTMP. dTTP + H2O <=> dTMP + Diphosphate (R11323, EC 3.6.1.-). Catalysed by nucleoside triphosphate pyrophosphatase: maf (TC_0628).
- UTP => UMP. UTP + H2O <=> UMP + Diphosphate (R00662, EC 3.6.1.-). Catalysed by nucleoside triphosphate pyrophosphatase: maf.
- CTP => CMP. CTP + H2O <=> CMP + Diphosphate (R00515, EC 3.6.1.-). Catalysed by nucleoside triphosphate pyrophosphatase: maf.
- CMP => Cytidine. CMP + H2O <=> Cytidine + Orthophosphate (R00511, EC 3.1.3.5). Catalysed by 5'/3'-nucleotidase: surE.
- CMP <=> CDP. ATP + CMP <=> ADP + CDP (R00512, EC 2.7.4.25). Catalysed by CMP/dCMP kinase: cmk (TC_0737).
- dCMP => Deoxycytidine. dCMP + H2O <=> Deoxycytidine + Orthophosphate (R01664, EC 3.1.3.5). Catalysed by 5'/3'-nucleotidase: surE.
- dCMP <=> dCDP. ATP + dCMP <=> ADP + dCDP (R01665, EC 2.7.4.25). Catalysed by CMP/dCMP kinase: cmk.
- 2'-Deoxy-5-hydroxymethylcytidine-5'-diphosphate => 2'-Deoxy-5-hydroxymethylcytidine-5'-triphosphate. 2'-Deoxy-5-hydroxymethylcytidine-5'-diphosphate + ATP <=> 2'-Deoxy-5-hydroxymethylcytidine-5'-triphosphate + ADP (R00139, EC 2.7.4.6). Catalysed by nucleoside-diphosphate kinase: ndk.
- dCTP => dUTP. dCTP + H2O <=> dUTP + Ammonia (R02325, EC 3.5.4.13). Catalysed by dCTP deaminase: dcd (TC_0309).
- 3'-UMP => Uridine. 3'-UMP + H2O <=> Uridine + Orthophosphate (R01877, EC 3.1.3.6). Catalysed by 5'/3'-nucleotidase: surE.
- 3'-CMP => Cytidine. 3'-CMP + H2O <=> Cytidine + Orthophosphate (R02370, EC 3.1.3.6). Catalysed by 5'/3'-nucleotidase: surE.

The pathway described above: Pyrimidine metabolism - Chlamydia muridarum Nigg
KEGG pathway cmu00240
Class: Metabolism > Nucleotide metabolism

Modules complete in this genome:
- Pyrimidine ribonucleotide biosynthesis, UMP => UDP/UTP,CDP/CTP (M00052)
- Deoxyribonucleotide biosynthesis, ADP/GDP/CDP/UDP => dATP/dGTP/dCTP/dUTP (M00053)
